Tyrosine metabolism in Sanguibacter marinus DSM 19083
Subsystem of EMBL GEMs Sanguibacter marinus DSM 19083, a genome-scale metabolic model of Sanguibacter marinus DSM 19083. It holds 3 reactions and 1 gene.
The model file names no subsystems; reactions are grouped by the subsystem or pathway that their identifiers have in BiGG, VMH, KEGG or MetaCyc, so a group may be only a fragment of its pathway.

- H2O + Nicotinamide adenine dinucleotide + 2-Hydroxy-5-carboxymethylmuconate-Semialdehyde → 2 H+ + Nicotinamide adenine dinucleotide - reduced + 5-Carboxymethyl-2-hydroxymuconate in the cytosol. 4 carboxy 2 hydroxymuconate 6 semialdehyde dehydrogenase (EC 1.2.1.60), no gene assigned.
- 5-Carboxymethyl-2-hydroxymuconate → 5-Carboxy-2-oxohept-3-enedioate in the cytosol. 5 carboxymethyl 2 hydroxymuconate delta isomerase (EC 5.3.3.10), no gene assigned.
- 2-Hydroxyhepta-2-4-dienedioate ⇌ 2-Oxohept-3-ene-1,7-dioate in the cytosol. 2-hydroxyhepta-2,4-diene-1,7-dioate isomerase, encoded by WP_093377159.1.